EMBL GEMs Lactobacillus gallinarum HFD4: Reactions with no subsystem
Organism: Lactobacillus gallinarum HFD4
9 reactions and 6 genes.

1. Cystathionine b synthase
   L-Homocysteine + L-Serine → H2O + L Cystathionine  (cytosol)
   Genes: WP_060471595.1

2. Cystathionine g lyase
   H2O + L Cystathionine → 2-Oxobutanoate + L-Cysteine + Ammonium  (cytosol)
   Genes: WP_060471594.1

3. SCYSSL
   2 Reduced glutathione + S-Sulfo-L-cysteine ⇌ L-Cysteine + Oxidized glutathione + H+ + Sulfite  (cytosol)

4. Biomass reaction
   0.000215957 10-Formyltetrahydrofolate + 0.497466 L-Alanine + 0.000215957 S-Adenosyl-L-methionine + 0.286451 L-Arginine + 0.233442 L-Asparagine + 0.233442 L-Aspartate + 52.4155 ATP + 0.00504062 Calcium + 0.00504062 Chloride + 0.000557809 Coenzyme A + 9.68419e-05 Co2+ + 0.129292 CTP + 0.000686609 Cu2+ + 0.0886878 L-Cysteine + 0.0253397 DATP + 0.0261638 DCTP + 0.0261638 DGTP + 0.0253397 DTTP + 0.000215957 Flavin adenine dinucleotide oxidized + 0.00650293 Fe2+ + 0.00756142 Fe3+ + 0.254849 L-Glutamine + 0.254849 L-Glutamate + 0.59329 Glycine + 0.208303 GTP + 47.0666 H2O + 0.0917461 L-Histidine + 0.281354 L-Isoleucine + 0.189029 Potassium + 0.436303 L-Leucine + 0.332324 L-Lysine + 0.148832 L-Methionine + 0.00840103 Magnesium + 0.000215957 5,10-Methylenetetrahydrofolate + 0.000669178 Mn2+ + 9.68419e-05 Menaquinol 8 + 0.00177318 Nicotinamide adenine dinucleotide + 0.000432883 Nicotinamide adenine dinucleotide phosphate + 0.179414 L-Phenylalanine + 0.214074 L-Proline + 0.000215957 Pyridoxal 5'-phosphate + 0.000215957 Riboflavin + 0.208977 L-Serine + 0.004201 Sulfate + 0.000215957 5,6,7,8-Tetrahydrofolate + 0.000215957 Thiamine diphosphate + 0.245675 L-Threonine + 0.0550478 L-Tryptophan + 0.133541 L-Tyrosine + 0.0968419 Undecaprenyl-diphospho-N-acetylmuramoyl-(N-acetylglucosamine)-L-ala-D-glu-meso-2,6-diaminopimeloyl-D-ala-D-ala + 0.139553 UTP + 0.409798 L-Valine + 0.000330231 Zinc → 52.2462 ADP + 52.2462 H+ + 52.242 Phosphate + 0.749462 Diphosphate  (cytosol)

5. Hydroxymethylglutaryl CoA synthase (ir), EC 2.3.3.10
   Acetoacetyl-CoA + Acetyl-CoA + H2O → Coenzyme A + H+ + Hydroxymethylglutaryl CoA  (cytosol)
   Genes: WP_060471769.1

6. Hydroxymethylglutaryl CoA reductase (ir), EC 1.1.1.34
   2 H+ + 2 Nicotinamide adenine dinucleotide phosphate - reduced + Hydroxymethylglutaryl CoA → Coenzyme A + 2 Nicotinamide adenine dinucleotide phosphate + R Mevalonate  (cytosol)
   Genes: WP_060471768.1

7. Nicotinate phosphoribosyltransferase
   Nicotinate D-ribonucleotide + Diphosphate ⇌ H+ + Nicotinate + 5-Phospho-alpha-D-ribose 1-diphosphate  (cytosol)
   Genes: WP_060471696.1

8. Phosphoglycerate mutase, EC 5.4.2.12
   3-Phospho-D-glycerate ⇌ D-Glycerate 2-phosphate  (cytosol)
   Genes: WP_060471141.1

9. Succinyldiaminopimelate transaminase, EC 2.6.1.17
   L-Glutamate + N-Succinyl-2-L-amino-6-oxoheptanedioate → 2-Oxoglutarate + N-Succinyl-LL-2,6-diaminoheptanedioate  (cytosol)

Genes: WP_060471594.1, WP_060471595.1, WP_060471768.1, WP_060471769.1, WP_060471696.1, WP_060471141.1